RNA Polymerase III Transcription Initiation

Organism: Bos taurus
Source: Reactome R-BTA-76046

Inferred computationally, by protein orthology, from the curated human pathway; names of forms and residue numbers follow that pathway's proteins.

PMID: 2752422, 7357604, 7357599, 2308839, 6947245, 7312050

Parent pathway: RNA Polymerase III Transcription
Sub-pathways:
- RNA Polymerase III Transcription Initiation From Type 3 Promoter
- RNA Polymerase III Transcription Initiation From Type 2 Promoter
- RNA Polymerase III Transcription Initiation From Type 1 Promoter

Members (sub-pathways included) (33): BDP1, BRF1, BRF2, CRCP, F1MKV5, GTF3A, GTF3C1, GTF3C2, GTF3C3, GTF3C4, GTF3C5, POLR1C, POLR2E, POLR2F, POLR2H, POLR2K, POLR2L, POLR3A, POLR3B, POLR3C, POLR3D, POLR3E, POLR3F, POLR3G, POLR3GL, POLR3H, POU2F1, SNAPC1, SNAPC2, SNAPC3, SNAPC4, SNAPC5, ZNF143